Organism: Porifericola rhodea NBRC 107748, genome GCF_030506305.1 (Bacteroidota); 13 of 21 orthologous groups of one pathway present.

- SUI1, Translation initiation factor 1 (eIF-1/SUI1) (COG0023): PZB74_RS19900 (WP_302238933.1, 115 aa)
- TufA, Translation elongation factor EF-Tu, a GTPase (COG0050): PZB74_RS01490 (WP_302240190.1, 395 aa)
- Pth, Peptidyl-tRNA hydrolase (COG0193; EC 3.1.1.29): PZB74_RS20175 (WP_302239015.1, 186 aa)
  an N-acyl-L-alpha-aminoacyl-tRNA + H2O = an N-acyl-L-amino acid + a tRNA + H(+)
- PrfA, Protein chain release factor RF1 (COG0216): PZB74_RS07870 (WP_302241960.1, 356 aa)
- Efp, Translation elongation factor P (EF-P)/translation initiation factor 5A (eIF-5A) (COG0231): PZB74_RS06200 (WP_302241499.1, 187 aa)
- Tsf, Translation elongation factor EF-Ts (COG0264): PZB74_RS11720 (WP_302236165.1, 276 aa)
- InfC, Translation initiation factor IF-3 (COG0290): PZB74_RS16235 (WP_302242812.1, 185 aa)
- InfA, Translation initiation factor IF-1 (COG0361): PZB74_RS01310 (WP_277477556.1, 72 aa)
- FusA, Translation elongation factor EF-G, a GTPase (COG0480): PZB74_RS01425 (WP_302240174.1, 712 aa), PZB74_RS19040 (WP_302238749.1, 707 aa)
- InfB, Translation initiation factor IF-2, a GTPase (COG0532): PZB74_RS05880 (WP_302241436.1, 1072 aa)
- PrfB, Protein chain release factor PrfB (COG1186): PZB74_RS17680 (WP_302238492.1, 358 aa)
- eRF1, Peptide chain release factor 1 (eRF1) (COG1503): PZB74_RS17575 (WP_302238471.1, 390 aa)
- PrfC, Peptide chain release factor RF-3 (COG4108): PZB74_RS05995 (WP_302241458.1, 532 aa)
Not found in this genome: SUI2 (COG1093), GCD2 (COG1184), GCD7 (COG1601), TIF6 (COG1976), EFB1 (COG2092), SelB (COG3276), TEF1 (COG5256), GCD11 (COG5257)

Pathway or system: Translation factors.
